Chorismate biosynthesis in Chloroflexus aurantiacus J-10-fl

Class: Metabolic intermediate biosynthesis. Proteins placed by automatic annotation (unreviewed entries).

Sub-pathway: chorismate from D-erythrose 4-phosphate and phosphoenolpyruvate
Step 1 of 7: 3-deoxy-7-phosphoheptulonate synthase (EC 2.5.1.54). Genes: Caur_1966 (A9WE22)
  D-erythrose 4-phosphate + phosphoenolpyruvate + H2O = 7-phospho-2-dehydro-3-deoxy-D-arabino-heptonate + phosphate [RHEA:14717]
Step 2 of 7: 3-dehydroquinate synthase (EC 4.2.3.4). Genes: aroB (Caur_2103, A9WF00)
  7-phospho-2-dehydro-3-deoxy-D-arabino-heptonate = 3-dehydroquinate + phosphate [RHEA:21968]
Step 3 of 7: 3-dehydroquinate dehydratase (EC 4.2.1.10). Genes: aroQ (Caur_0393, A9WDN7)
  3-dehydroquinate = 3-dehydroshikimate + H2O [RHEA:21096]
Step 4 of 7: shikimate dehydrogenase (NADP(+)) (EC 1.1.1.25). Genes: aroE (Caur_1944, A9WE00)
  shikimate + NADP(+) = 3-dehydroshikimate + NADPH + H(+) [RHEA:17737]
Step 5 of 7: shikimate kinase (EC 2.7.1.71). Genes: aroK (Caur_3124, A9WHJ7)
  shikimate + ATP = 3-phosphoshikimate + ADP + H(+) [RHEA:13121]
